# Carbapenem biosynthesis - Streptomyces explomaris
KEGG pathway sexp00332
Organism: Streptomyces explomaris (Prokaryotes > Bacteria > Actinomycetota > Streptomyces)
Derived from the reference map by orthology, which does not show that the pathway is active here.
Only part of this genome's gene assignments is listed here.
Class: Metabolism > Biosynthesis of other secondary metabolites

## Reactions
  L-Glutamate => L-Glutamyl 5-phosphate. ATP + L-Glutamate <=> ADP + L-Glutamyl 5-phosphate (R00239, EC 2.7.2.11). Catalysed by glutamate 5-kinase: proB (SLV14_005318).
